Organism: Oryza sativa Kitaake
Source: MapMan bin assignment (PLAZA 5.0)

Genes assigned to this bin (1):
- OsKitaake08g082300

MapMan bin: Vesicle trafficking > post-Golgi trafficking > clathrin coated vesicle (CCV) machinery > TPLATE cargo co-adaptor complex > component TML
Identifier: 22.3.1.7.2
Parent bin: Vesicle trafficking > post-Golgi trafficking > clathrin coated vesicle (CCV) machinery > TPLATE cargo co-adaptor complex
